Tryptophan metabolism - Campylobacter hominis
KEGG pathway cha00380
Organism: Campylobacter hominis (Prokaryotes > Bacteria > Campylobacterota > Campylobacter)
Derived from the reference map by orthology, which does not show that the pathway is active here.
Class: Metabolism > Amino acid metabolism

[Reactions]
Indole-3-acetaldehyde => Indole-3-acetate. Indole-3-acetaldehyde + NAD+ + H2O <=> Indole-3-acetate + NADH + H+ (R02678, EC 1.2.1.3). Catalysed by aldehyde dehydrogenase (NAD+): CHAB381_1759.
3-Indoleacetonitrile => Indole-3-acetate. 3-Indoleacetonitrile + 2 H2O <=> Indole-3-acetate + Ammonia (R03093, EC 3.5.5.1). Catalysed by nitrilase: CHAB381_0911.
5-Hydroxyindoleacetaldehyde => 5-Hydroxyindoleacetate. 5-Hydroxyindoleacetaldehyde + NAD+ + H2O <=> 5-Hydroxyindoleacetate + H+ + NADH (R04903, EC 1.2.1.3). Catalysed by aldehyde dehydrogenase (NAD+): CHAB381_1759.
